Isoleucine, leucine, valine biosynthesis in Intestinibaculum porci SG0102

Genome GCF_003925875.1 (Erysipelotrichia); 10 of 11 orthologous groups present.

- IlvA, Threonine deaminase (COG1171; EC 4.3.1.19): SG0102_RS00960 (WP_125118213.1, 400 aa)
  L-threonine = 2-oxobutanoate + NH4(+)
- IlvB, Acetolactate synthase large subunit (COG0028; EC 2.2.1.6): SG0102_RS02920 (WP_125118564.1, 562 aa)
  2 pyruvate + H(+) = (2S)-2-acetolactate + CO2
- IlvH, Acetolactate synthase small subunit (COG0440; EC 2.2.1.6): SG0102_RS02890 (WP_125118558.1, 174 aa)
  2 pyruvate + H(+) = (2S)-2-acetolactate + CO2
- IlvC, Ketol-acid reductoisomerase (COG0059; EC 1.1.1.86): SG0102_RS02895 (WP_125118559.1, 337 aa)
  (1) (2R)-2,3-dihydroxy-3-methylbutanoate + NADP(+) = (2S)-2-acetolactate + NADPH + H(+). (2) (2R,3R)-2,3-dihydroxy-3-methylpentanoate + NADP(+) = (S)-2-ethyl-2-hydroxy-3-oxobutanoate + NADPH + H(+)
- IlvD, Dihydroxyacid dehydratase (COG0129; EC 4.2.1.9): SG0102_RS02915 (WP_125118563.1, 558 aa)
  (2R)-2,3-dihydroxy-3-methylbutanoate = 3-methyl-2-oxobutanoate + H2O
- LeuA, Isopropylmalate synthase (COG0119; EC 2.3.3.13): SG0102_RS02885 (WP_125118557.1, 562 aa)
  3-methyl-2-oxobutanoate + acetyl-CoA + H2O = (2S)-2-isopropylmalate + CoA + H(+)
- LeuC, 3-isopropylmalate dehydratase large subunit (COG0065; EC 4.2.1.33): SG0102_RS02900 (WP_125118560.1, 425 aa)
  (2R,3S)-3-isopropylmalate = (2S)-2-isopropylmalate
- LeuD, 3-isopropylmalate dehydratase small subunit (COG0066; EC 4.2.1.33): SG0102_RS02905 (WP_125118561.1, 165 aa)
  (2R,3S)-3-isopropylmalate = (2S)-2-isopropylmalate
- IlvE, Branched-chain amino acid aminotransferase (COG0115; EC 2.6.1.42): SG0102_RS05770 (WP_125119072.1, 355 aa)
  L-leucine + 2-oxoglutarate = 4-methyl-2-oxopentanoate + L-glutamate
- AspB, Alanine aminotransferase (COG0436; EC 2.6.1.2): SG0102_RS01410 (WP_125118296.1, 389 aa), SG0102_RS08645 (WP_125119577.1, 388 aa), SG0102_RS09975 (WP_125119786.1, 370 aa), SG0102_RS10145 (WP_125119813.1, 389 aa)
  L-alanine + 2-oxoglutarate = pyruvate + L-glutamate
Not found in this genome: TyrB (COG1448)
